Ascorbate and aldarate metabolism - Xanthomonas hortorum pv. gardneri
KEGG pathway xga00053
Organism: Xanthomonas hortorum pv. gardneri (Prokaryotes > Bacteria > other Gammaproteobacteria > Xanthomonas)
Projected from a reference pathway through KEGG orthologs, so not all of it need apply to this organism.
Class: Metabolism > Carbohydrate metabolism

## UDP-GlcA/GalA biosynthesis, UDP-Glc => UDP-GlcA => UDP-GalA (module M00999, complete in this genome)
Step 1: UDP-glucose => UDP-glucuronate. UDP-glucose + H2O + 2 NAD+ <=> UDP-glucuronate + 2 NADH + 2 H+ (R00286, EC 1.1.1.22). Catalysed by UDPglucose 6-dehydrogenase: BI317_15475.
Step 2: UDP-glucuronate <=> UDP-D-galacturonate (R01385, EC 5.1.3.6). Catalysed by UDP-glucuronate 4-epimerase: BI317_02980.

## Further reactions
- L-Gulonate <=> L-Gulono-1,4-lactone. L-Gulono-1,4-lactone + H2O <=> L-Gulonate (R02933, EC 3.1.1.17). Catalysed by gluconolactonase: BI317_01510, BI317_05260.
- L-Galactose => L-Galactono-1,4-lactone. L-Galactose + NAD+ <=> L-Galactono-1,4-lactone + NADH + H+ (R07675, EC 1.1.1.122). Catalysed by D-threo-aldose 1-dehydrogenase: BI317_01795, BI317_24005.
- D-Glucuronolactone <=> D-Glucarate. D-Glucuronolactone + NAD+ + 2 H2O <=> D-Glucarate + NADH + H+ (R02957, EC 1.2.1.3). Catalysed by aldehyde dehydrogenase (NAD+): BI317_05230.
- 2,5-Dioxopentanoate <=> 2-Oxoglutarate. 2,5-Dioxopentanoate + NADP+ + H2O <=> 2-Oxoglutarate + NADPH + H+ (R00264, EC 1.2.1.26, 1.2.1.3). Catalysed by aldehyde dehydrogenase (NAD+): BI317_05230; 2,5-dioxopentanoate dehydrogenase: BI317_10065.
- L-Arabinono-1,4-lactone <=> L-Arabinonate. L-Arabinono-1,4-lactone + H2O <=> L-Arabinonate (R02526, EC 3.1.1.15). Catalysed by L-arabinonolactonase: BI317_14260.

## Modules complete in this genome
- UDP-GlcA/GalA biosynthesis, UDP-Glc => UDP-GlcA => UDP-GalA (M00999)
